Organism: Chlorogloeopsis fritschii PCC 6912. Proteins placed by automatic annotation (unreviewed entries).

Sub-pathway: UMP from uracil
Step 1 of 1: uracil phosphoribosyltransferase (EC 2.4.2.9). Genes: PCC6912_57750 (A0A3S0ZC24), upp (PCC6912_27650, A0A433NHM9)
  UMP + diphosphate = 5-phospho-alpha-D-ribose 1-diphosphate + uracil [RHEA:13017]

Pathway: UMP biosynthesis via salvage pathway (pyrimidine metabolism) in Chlorogloeopsis fritschii PCC 6912.
